A KEGG organism pathway
Organism: Aeromonas sanarellii (Prokaryotes > Bacteria > other Gammaproteobacteria > Aeromonas)
Projected from a reference pathway through KEGG orthologs, so not all of it need apply to this organism.

[Reactions]
- 5-Carboxy-2-pentenoyl-CoA => (3S)-3-Hydroxyadipyl-CoA. 5-Carboxy-2-pentenoyl-CoA + H2O <=> (3S)-3-Hydroxyadipyl-CoA (R06942, EC 4.2.1.17). Catalysed by 3-hydroxyacyl-CoA dehydrogenase / enoyl-CoA hydratase / 3-hydroxybutyryl-CoA epimerase: fadJ (KXJ75_11520); 3-hydroxyacyl-CoA dehydrogenase / enoyl-CoA hydratase / 3-hydroxybutyryl-CoA epimerase / enoyl-CoA isomerase: fadB (KXJ75_23915).
- (3S)-3-Hydroxyadipyl-CoA => 3-Oxoadipyl-CoA. (3S)-3-Hydroxyadipyl-CoA + NAD+ <=> 3-Oxoadipyl-CoA + NADH + H+ (R06941, EC 1.1.1.35). Catalysed by 3-hydroxyacyl-CoA dehydrogenase / enoyl-CoA hydratase / 3-hydroxybutyryl-CoA epimerase: fadJ; 3-hydroxyacyl-CoA dehydrogenase / enoyl-CoA hydratase / 3-hydroxybutyryl-CoA epimerase / enoyl-CoA isomerase: fadB.

The pathway described above: Caprolactam degradation - Aeromonas sanarellii
KEGG pathway asaa00930
Class: Metabolism > Xenobiotics biodegradation and metabolism
